One subsystem of Gut microbiome atlas model msp_0346, a genome-scale metabolic model of Lachnoclostridium sp. SNUG30386 / [Clostridium] sp. CAG:43 (metagenomic species pangenome msp_0346): 8 reactions.
The model file names no subsystems; reactions are grouped by the subsystem or pathway that their identifiers have in BiGG, VMH, KEGG or MetaCyc, so a group may be only a fragment of its pathway.

1. S-Formylglutathione hydrolase, EC 3.1.2.12
   H2O + S-Formylglutathione → GSH + Formate + H+  (cytosol)

2. Formate:NADP+ oxidoreductase, EC 1.2.1.43
   NADP + Formate → NADPH + CO2  (cytosol)

3. rxn07849, EC 1.2.99.5
   H2O + Formylmethanofuran ⇌ Formate + Methanofuran  (cytosol)

4. Hydrogen:(acceptor) oxidoreductase, EC 1.12.98.1
   Coenzyme F420 + H2 → Reduced coenzyme F420  (cytosol)

5. carbon-monoxide,water:ferredoxin oxidoreductase, EC 1.2.7.4
   H2O + CO + Oxidizedferredoxin ⇌ CO2 + 3 H+ + Reducedferredoxin  (cytosol)

6. ATP:D-fructose-6-phosphate 1-phosphotransferase, EC 2.7.1.11
   ATP + D-fructose-6-phosphate → ADP + D-fructose-1,6-bisphosphate  (cytosol)

7. D-Fructose-1,6-bisphosphate 1-phosphohydrolase, EC 3.1.3.11
   H2O + D-fructose-1,6-bisphosphate → Phosphate + H+ + D-fructose-6-phosphate  (cytosol)

8. D-Fructose-1,6-bisphosphate D-glyceraldehyde-3-phosphate-lyase, EC 4.1.2.13
   D-fructose-1,6-bisphosphate ⇌ Glycerone-phosphate + Glyceraldehyde3-phosphate  (cytosol)

Subsystem: Methane metabolism